Heme O biosynthesis in Micrococcus flavus

Class: Porphyrin-containing compound metabolism. Proteins placed by automatic annotation (unreviewed entries).

Sub-pathway: heme O from protoheme
Step 1 of 1: heme o synthase (EC 2.5.1.141). Genes: ctaB (BJ976_001051, A0A4Y8X480)
  heme b + (2E,6E)-farnesyl diphosphate + H2O = Fe(II)-heme o + diphosphate [RHEA:28070]
